Protein neddylation in Xiphorhynchus elegans

Class: Protein modification. Proteins placed by automatic annotation (unreviewed entries).

Other members. Genes: Nae1 (XIPELE_R01790, A0A7L3PCU7), Uba3 (XIPELE_R01661, A0A7L3PEN0)
